# Cyanoamino acid metabolism - Woronichinia naegeliana
KEGG pathway wna00460
Organism: Woronichinia naegeliana (Prokaryotes > Bacteria > Cyanobacteriota > Woronichinia)
Derived from the reference map by orthology, which does not show that the pathway is active here.
Only part of this genome's gene assignments is listed here.
Class: Metabolism > Metabolism of other amino acids

Reactions:
- L-Asparagine => L-Aspartate. L-Asparagine + H2O <=> L-Aspartate + Ammonia (R00485, EC 3.5.1.1). Catalysed by L-asparaginase: KA717_37805; L-asparaginase / beta-aspartyl-peptidase: KA717_03535.
- Dhurrin => (S)-4-Hydroxymandelonitrile. Dhurrin + H2O <=> (S)-4-Hydroxymandelonitrile + beta-D-Glucose (R10035, EC 3.2.1.21). Catalysed by beta-glucosidase: KA717_25335.
- Glycine <=> L-Serine. 5,10-Methylenetetrahydrofolate + Glycine + H2O <=> Tetrahydrofolate + L-Serine (R00945, EC 2.1.2.1). Catalysed by glycine hydroxymethyltransferase: KA717_02940.
- Prunasin => Mandelonitrile. Prunasin + H2O <=> Mandelonitrile + D-Glucose (R02558, EC 3.2.1.21). Catalysed by beta-glucosidase: KA717_25335.
- Amygdalin => Prunasin. Prunasin + D-Glucose <=> Amygdalin + H2O (R02985, EC 3.2.1.21). Catalysed by beta-glucosidase: KA717_25335.
- Lotaustralin => (2R)-2-Hydroxy-2-methylbutanenitrile. Lotaustralin + H2O <=> (2R)-2-Hydroxy-2-methylbutanenitrile + beta-D-Glucose (R10039, EC 3.2.1.21). Catalysed by beta-glucosidase: KA717_25335.
- Linamarin => Acetone cyanohydrin. Linamarin + H2O <=> Acetone cyanohydrin + beta-D-Glucose (R10040, EC 3.2.1.21). Catalysed by beta-glucosidase: KA717_25335.
